L-threonine biosynthesis in Nocardia nova SH22a

Class: Amino-acid biosynthesis. Proteins placed by automatic annotation (unreviewed entries).

Sub-pathway: L-threonine from L-aspartate
Step 1 of 5: aspartate kinase (EC 2.7.2.4). Genes: ask (NONO_c03120, W5T7E8)
  L-aspartate + ATP = 4-phospho-L-aspartate + ADP [RHEA:23776]
Step 2 of 5: aspartate-semialdehyde dehydrogenase (EC 1.2.1.11). Genes: asd (NONO_c03130, W5T826)
  L-aspartate 4-semialdehyde + phosphate + NADP(+) = 4-phospho-L-aspartate + NADPH + H(+) [RHEA:24284]
Step 3 of 5: homoserine dehydrogenase (EC 1.1.1.3). Genes: hom (NONO_c12420, W5TAN2)
  L-homoserine + NAD(+) = L-aspartate 4-semialdehyde + NADH + H(+) [RHEA:15757]
  L-homoserine + NADP(+) = L-aspartate 4-semialdehyde + NADPH + H(+) [RHEA:15761]
Step 4 of 5: homoserine kinase (EC 2.7.1.39). Genes: thrB (NONO_c12440, W5T9N9)
  L-homoserine + ATP = O-phospho-L-homoserine + ADP + H(+) [RHEA:13985]
Step 5 of 5: threonine synthase (EC 4.2.3.1). Genes: thrC (NONO_c12430, W5TA84)
  O-phospho-L-homoserine + H2O = L-threonine + phosphate [RHEA:10840]
